A KEGG organism pathway
Organism: Nakamurella sp. PAMC28650 (Prokaryotes > Bacteria > Actinomycetota > Nakamurella)
Projected from a reference pathway through KEGG orthologs, so not all of it need apply to this organism.

## Genes
- H7F38_06030: serine acetyltransferase [K00640; EC 2.3.1.30]
- H7F38_17750: serine acetyltransferase [K00640; EC 2.3.1.30]
- H7F38_18360: undecaprenyl/decaprenyl-phosphate alpha-N-acetylglucosaminyl 1-phosphate transferase [K02851; EC 2.7.8.33, 2.7.8.35]

This pathway is Exopolysaccharide biosynthesis - Nakamurella sp. PAMC28650.
KEGG pathway naka00543
Class: Metabolism > Glycan biosynthesis and metabolism

Extracellular polysaccharides or exopolysaccharides (EPS) are diverse macromolecules synthesized by microorganisms and secreted into the surrounding environment. Major parts of biofilms for bacterial communities are formed by exopolysaccharides, such as colonic acid, alginate, Psl polysaccharide, poly-N-acetyl-glucosamine and vibrio polysaccharide. Other examples of EPSs include amylovoran and stewartan in plant-pathogenic bacteria, as well as industrially used xanthan.
